AMP biosynthesis via salvage pathway in Terasakiispira papahanaumokuakeensis

Class: Purine metabolism. Proteins placed by automatic annotation (unreviewed entries).

Sub-pathway: AMP from ADP
Step 1 of 1: adenylate kinase (EC 2.7.4.3). Genes: adk (BFW38_11080, A0A1E2VAF5)
  AMP + ATP = 2 ADP [RHEA:12973]

Sub-pathway: AMP from adenine
Step 1 of 1: adenine phosphoribosyltransferase (EC 2.4.2.7). Genes: apt (BFW38_10180, A0A1E2VAK2)
  AMP + diphosphate = 5-phospho-alpha-D-ribose 1-diphosphate + adenine [RHEA:16609]
